Pathway: RNA polymerase - Streptacidiphilus sp. P02-A3a
KEGG pathway strh03020
Organism: Streptacidiphilus sp. P02-A3a (Prokaryotes > Bacteria > Actinomycetota > Streptacidiphilus)
Genes are placed on KEGG's reference pathway by orthology. The organism may not use every step.
Class: Genetic Information Processing > Transcription

Genes
rpoB (GXP74_35410): DNA-directed RNA polymerase subunit beta [K03043; EC 2.7.7.6]
GXP74_35405: DNA-directed RNA polymerase subunit beta' [K03046; EC 2.7.7.6]
GXP74_35170: DNA-directed RNA polymerase subunit alpha [K03040; EC 2.7.7.6]
GXP74_11505: DNA-directed RNA polymerase subunit omega [K03060; EC 2.7.7.6]
